# Quorum sensing - Acutalibacter muris
KEGG pathway amur02024
Organism: Acutalibacter muris (Prokaryotes > Bacteria > Clostridia > Acutalibacter)
Genes are placed on KEGG's reference pathway by orthology. The organism may not use every step.
Class: Cellular Processes > Cellular community - prokaryotes

## Interactions and regulation (reference wiring, genes placed by orthology)
ADH66_11295 [luxS] is linked to R-THMF (relation type not given).
ADH66_07275 [nisK] group (ADH66_07275 [nisK], ADH66_10015 [nisK], ADH66_10085 [nisK], ADH66_14680 [nisK]) activates ADH66_07270 [nisR] group (ADH66_07270 [nisR], ADH66_10020 [nisR], ADH66_10090 [nisR], ADH66_14685 [nisR]) by phosphorylation.
ADH66_07270 [nisR] group induces expression of ADH66_07275 [nisK] group, ADH66_07270 [nisR] group, ADH66_14690 [nisI], ADH66_14705 [nisF], ADH66_14700 [nisE] and ADH66_14695 [nisG].

## Genes
ADH66_11295: S-ribosylhomocysteine lyase [K07173; EC 4.4.1.21]
ADH66_19290: 3-deoxy-7-phosphoheptulonate synthase [K01626; EC 2.5.1.54]
ADH66_10940: hypothetical protein [K07813]
ADH66_11240: hypothetical protein [K07813]
ADH66_02955: hypothetical protein [K15580]
ADH66_04475: peptide ABC transporter substrate-binding protein [K15580]
ADH66_02960: ABC transporter permease [K15581]
ADH66_02965: ABC transporter permease [K15582]
ADH66_02970: peptide ABC transporter ATP-binding protein [K15583]
ADH66_02975: ABC transporter ATP-binding protein [K10823]
ADH66_16450: hypothetical protein [K02035]
ADH66_16445: ABC transporter permease [K02033]
ADH66_16440: ABC transporter permease [K02034]
ADH66_16435: ABC transporter ATP-binding protein [K02031]
ADH66_16430: ABC transporter ATP-binding protein [K02032]
ADH66_19535: hypothetical protein [K03217]
ADH66_14265: preprotein translocase subunit SecE [K03073]
ADH66_18155: preprotein translocase subunit SecG [K03075]
ADH66_18410: preprotein translocase subunit SecY [K03076]
ADH66_08315: preprotein translocase subunit YajC [K03210]
ADH66_02530: preprotein translocase subunit SecA [K03070; EC 7.4.2.8]
ADH66_14845: signal recognition particle-docking protein FtsY [K03110]
ADH66_13865: signal recognition particle protein [K03106; EC 3.6.5.4]
ADH66_04050: sporulation transcription factor Spo0A [K07699]
ADH66_07275: sensor histidine kinase [K20487; EC 2.7.13.3]
ADH66_10015: hypothetical protein [K20487; EC 2.7.13.3]
ADH66_10085: sensor histidine kinase [K20487; EC 2.7.13.3]
ADH66_14680: sensor histidine kinase [K20487; EC 2.7.13.3]
ADH66_07270: DNA-binding response regulator [K20488]
ADH66_10020: DNA-binding response regulator [K20488]
ADH66_10090: DNA-binding response regulator [K20488]
ADH66_14685: DNA-binding response regulator [K20488]
ADH66_14690: hypothetical protein [K20489]
ADH66_14705: lantibiotic ABC transporter ATP-binding protein [K20490]
ADH66_14700: bacteriocin ABC transporter permease [K20491]
ADH66_14695: hypothetical protein [K20492]
